# ABC transporters - Bacillus mobilis
KEGG pathway bmob02010
Organism: Bacillus mobilis (Prokaryotes > Bacteria > Bacilli > Bacillus)
Genes are placed on KEGG's reference pathway by orthology. The organism may not use every step.
Class: Environmental Information Processing > Membrane transport

Interactions and regulation (reference wiring, genes placed by orthology):
* Orthophosphate is linked to the complex of MLA2C4_22315 [pstB] + MLA2C4_03770 [pstA]/MLA2C4_22320 [pstA] + pstC + pstS/MLA2C4_22330 [pstS] (relation type not given).
* Orthophosphoric monoester is linked to the complex of phnC + phnE + phnD (relation type not given).
* Alkanesulfonate is linked to the complex of MLA2C4_15440 [ssuB] + MLA2C4_15430 [ssuC] + MLA2C4_15435 [ssuA] (relation type not given).
* 4-Amino-5-hydroxymethyl-2-methylpyrimidine/N-Formyl-4-amino-5-aminomethyl-2-methylpyrimidine is linked to the complex of MLA2C4_03925 [thiZ] + MLA2C4_03930 [thiX] + MLA2C4_03935 [thiY] (relation type not given).
* L-Aspartate/L-Glutamate/L-Glutamine is linked to the complex of MLA2C4_03385 [peb1A] + MLA2C4_03390 [peb1B]/MLA2C4_03395 [peb1B] + MLA2C4_03380 [peb1C] (relation type not given).
* Hemine is linked to the complex of MLA2C4_17010 [hrtA] + MLA2C4_17015 [hrtB] (relation type not given).
* Spermidine/Putrescine is linked to the complex of MLA2C4_06840 [potA] + MLA2C4_06845 [potB] + MLA2C4_06850 [potC] + MLA2C4_06855 [potD] (relation type not given).
* Fe3+ is linked to the complex of MLA2C4_07025 [afuC]/MLA2C4_08840 [afuC] + MLA2C4_07030 [afuB]/MLA2C4_08850 [afuB] + MLA2C4_07020 [afuA]/MLA2C4_08845 [afuA]/MLA2C4_27190 [afuA] (relation type not given).
* Molybdate is linked to the complex of modB + modA (relation type not given).
* L-Cystine is linked to the complex of MLA2C4_04670 [tcyC] + MLA2C4_04665 [tcyB] + MLA2C4_04660 [tcyA] (relation type not given).
* Bacitracin is linked to the complex of MLA2C4_25145 [bceA] + MLA2C4_25140 [bceB] (relation type not given).
* L-Arginine/L-Lysine/L-Histidine is linked to the complex of MLA2C4_21725 [artP] + MLA2C4_21720 [artQ] + MLA2C4_21715 [artR] (relation type not given).
* S-Methyl-L-cysteine is linked to the complex of MLA2C4_18340 [yxeO] + MLA2C4_18345 [yxeN] + MLA2C4_18335 [yxeM] (relation type not given).
* Maltose/Maltodextrin is linked to MLA2C4_09255 [msmX]/MLA2C4_20995 [msmX] (relation type not given).
* Betaine/Choline/L-Proline is linked to the complex of MLA2C4_14760 [proV] + MLA2C4_14755 [proW] + MLA2C4_14765 [proX] (relation type not given).
* Betaine/Choline/L-Proline is linked to the complex of MLA2C4_11400 [opuA] + MLA2C4_11405 [opuC] (relation type not given).
* Galactose oligosaccharide/Cyclomaltodextrin/Maltodextrin is linked to the complex of MLA2C4_09255 [msmX]/MLA2C4_20995 [msmX] + MLA2C4_20970 [ganQ] + MLA2C4_20975 [ganP] + MLA2C4_20980 [cycB] (relation type not given).
* L-Valine/L-Leucine/L-Isoleucine is linked to the complex of MLA2C4_09820 [livF] + MLA2C4_09815 [livG] + MLA2C4_09830 [livM] + MLA2C4_09825 [livH] + MLA2C4_09810 [livK] (relation type not given).
* Melibiose/Raffinose/Isomaltotriose is linked to MLA2C4_09255 [msmX]/MLA2C4_20995 [msmX] (relation type not given).
* Mannitol/D-Sorbitol is linked to MLA2C4_09255 [msmX]/MLA2C4_20995 [msmX] (relation type not given).
* D-Methionine is linked to the complex of MLA2C4_01020 [metN]/MLA2C4_01865 [metN]/MLA2C4_25945 [metN] + MLA2C4_01015 [metI]/MLA2C4_01870 [metI]/MLA2C4_25940 [metI] + MLA2C4_01025 [metQ] group (MLA2C4_01025 [metQ], MLA2C4_01875 [metQ], MLA2C4_25930 [metQ], MLA2C4_25935 [metQ]) (relation type not given).
* Sucrose/Maltose/alpha,alpha-Trehalose is linked to MLA2C4_09255 [msmX]/MLA2C4_20995 [msmX] (relation type not given).
* Oligopeptide is linked to the complex of MLA2C4_06235 [oppF] + MLA2C4_06230 [oppD] + MLA2C4_06225 [oppC] + MLA2C4_06220 [oppB] + MLA2C4_01100 [oppA] group (MLA2C4_01100 [oppA], MLA2C4_01125 [oppA], MLA2C4_06215 [oppA], MLA2C4_09345 [oppA], MLA2C4_09545 [oppA], MLA2C4_10330 [oppA], MLA2C4_15070 [oppA], MLA2C4_18600 [oppA], MLA2C4_18605 [oppA]) (relation type not given).
* Cellobiose is linked to MLA2C4_09255 [msmX]/MLA2C4_20995 [msmX] (relation type not given).
* alpha-1,5-L-Arabinobiose/alpha-1,5-L-Arabinotriose/alpha-1,5-L-Arabinotetraose is linked to MLA2C4_09255 [msmX]/MLA2C4_20995 [msmX] (relation type not given).
* Chitobiose is linked to MLA2C4_09255 [msmX]/MLA2C4_20995 [msmX] (relation type not given).
* Fe(III)hydroxamate is linked to the complex of MLA2C4_23545 [fhuD] + MLA2C4_23550 [fhuB] (relation type not given).
* D-Glucose/D-Mannose is linked to MLA2C4_09255 [msmX]/MLA2C4_20995 [msmX] (relation type not given).
* Adenosine/Inosine/Uridine is linked to the complex of MLA2C4_19830 [bmpA] + MLA2C4_19815 [nupC] + MLA2C4_19825 [nupA] + MLA2C4_19820 [nupB] (relation type not given).
* Zinc cation is linked to the complex of MLA2C4_22380 [znuC] + MLA2C4_22375 [znuB] + MLA2C4_10305 [znuA] (relation type not given).
* AI-2/D-Ribose/D-Xylose is linked to the complex of MLA2C4_03520 [rbsA] + rbsC + MLA2C4_03530 [rbsB] (relation type not given).
* Biotin is linked to MLA2C4_18870 [bioY]/MLA2C4_25590 [bioY] (relation type not given).
* AI-2 is linked to the complex of MLA2C4_15670 [lsrA] + MLA2C4_15660 [lsrD] + MLA2C4_15665 [lsrC] + MLA2C4_15655 [lsrB] (relation type not given).
* Biotin is linked to the complex of MLA2C4_00830 [ecfT]/MLA2C4_14105 [ecfT]/MLA2C4_17335 [ecfT] + MLA2C4_00820 [ecfA1] + MLA2C4_18870 [bioY]/MLA2C4_25590 [bioY] + MLA2C4_00825 [ecfA2] (relation type not given).

Genes:
* MLA2C4_15435: aliphatic sulfonate ABC transporter substrate-binding protein [K15553]
* MLA2C4_15430: ABC transporter permease [K15554]
* MLA2C4_15440: ABC transporter ATP-binding protein [K15555; EC 7.6.2.14]
* MLA2C4_03935: ABC transporter substrate-binding protein [K15598]
* MLA2C4_03930: ABC transporter permease [K15599]
* MLA2C4_03925: ABC transporter ATP-binding protein [K15600]
* modA (MLA2C4_01155): molybdate ABC transporter substrate-binding protein [K02020]
* modB (MLA2C4_01150): molybdate ABC transporter permease subunit [K02018]
* MLA2C4_07020: putative 2-aminoethylphosphonate ABC transporter substrate-binding protein [K02012]
* MLA2C4_08845: extracellular solute-binding protein [K02012]
* MLA2C4_27190: extracellular solute-binding protein [K02012]
* MLA2C4_07030: putative 2-aminoethylphosphonate ABC transporter permease subunit [K02011]
* MLA2C4_08850: iron ABC transporter permease [K02011]
* MLA2C4_07025: putative 2-aminoethylphosphonate ABC transporter ATP-binding protein [K02010; EC 7.2.2.7]
* MLA2C4_08840: ABC transporter ATP-binding protein [K02010; EC 7.2.2.7]
* MLA2C4_06855: spermidine/putrescine ABC transporter substrate-binding protein [K11069]
* MLA2C4_06850: ABC transporter permease [K11070]
* MLA2C4_06845: ABC transporter permease [K11071]
* MLA2C4_06840: spermidine/putrescine ABC transporter ATP-binding protein [K11072; EC 7.6.2.11]
* MLA2C4_14765: glycine/betaine ABC transporter substrate-binding protein [K02002]
* MLA2C4_14755: proline/glycine betaine ABC transporter permease [K02001]
* MLA2C4_14760: glycine betaine/L-proline ABC transporter ATP-binding protein [K02000; EC 7.6.2.9]
* MLA2C4_11405: ABC transporter permease subunit [K05845]
* MLA2C4_11400: ABC transporter ATP-binding protein [K05847; EC 7.6.2.9]
* MLA2C4_09255: sn-glycerol-3-phosphate ABC transporter ATP-binding protein UgpC [K10112; EC 7.5.2.-]
* MLA2C4_20995: sn-glycerol-3-phosphate ABC transporter ATP-binding protein UgpC [K10112; EC 7.5.2.-]
* MLA2C4_20980: extracellular solute-binding protein [K15770]
* MLA2C4_20975: sugar ABC transporter permease [K15771]
* MLA2C4_20970: sugar ABC transporter permease [K15772]
* MLA2C4_19830: BMP family ABC transporter substrate-binding protein [K07335]
* MLA2C4_19820: ABC transporter permease [K23535]
* MLA2C4_19815: ABC transporter permease [K23536]
* MLA2C4_19825: ABC transporter ATP-binding protein [K23537]
* MLA2C4_03530: ribose ABC transporter substrate-binding protein RbsB [K10439]
* rbsC (MLA2C4_03525): ribose ABC transporter permease [K10440]
* MLA2C4_03520: sugar ABC transporter ATP-binding protein [K10441; EC 7.5.2.7]
* MLA2C4_03515: D-ribose pyranase [K06726; EC 5.4.99.62]
* pstS (MLA2C4_03760): phosphate ABC transporter substrate-binding protein PstS family protein [K02040]
* MLA2C4_22330: PstS family phosphate ABC transporter substrate-binding protein [K02040]
* pstC (MLA2C4_03765): phosphate ABC transporter permease subunit PstC [K02037]
* pstC (MLA2C4_22325): phosphate ABC transporter permease subunit PstC [K02037]
* MLA2C4_03770: phosphate ABC transporter permease PstA [K02038]
* MLA2C4_22320: phosphate ABC transporter permease PstA [K02038]
* MLA2C4_22315: phosphate ABC transporter ATP-binding protein [K02036; EC 7.3.2.1]
* phnD (MLA2C4_19185): phosphate/phosphite/phosphonate ABC transporter substrate-binding protein [K02044]
* phnE (MLA2C4_19170): phosphonate ABC transporter, permease protein PhnE [K02042]
* phnE (MLA2C4_19175): phosphonate ABC transporter, permease protein PhnE [K02042]
* phnC (MLA2C4_19180): phosphonate ABC transporter ATP-binding protein [K02041; EC 7.3.2.2]
* MLA2C4_03385: glutamate ABC transporter substrate-binding protein [K10039]
* MLA2C4_03390: amino acid ABC transporter permease [K10040]
* MLA2C4_03395: amino acid ABC transporter permease [K10040]
* MLA2C4_03380: amino acid ABC transporter ATP-binding protein [K10041; EC 7.4.2.1]
* MLA2C4_04660: amino acid ABC transporter substrate-binding protein [K02424]
* MLA2C4_04665: amino acid ABC transporter permease [K10009]
* MLA2C4_04670: amino acid ABC transporter ATP-binding protein [K10010; EC 7.4.2.1]
* MLA2C4_18335: amino acid ABC transporter substrate-binding protein [K16961]
* MLA2C4_18345: amino acid ABC transporter permease [K16962]
* MLA2C4_18340: amino acid ABC transporter ATP-binding protein [K16963]
* MLA2C4_21725: ABC transporter substrate-binding protein [K23059]
* MLA2C4_21720: amino acid ABC transporter permease [K17077]
* MLA2C4_21715: amino acid ABC transporter ATP-binding protein [K23060; EC 7.4.2.1]
* MLA2C4_09810: ABC transporter permease [K01999]
* MLA2C4_09825: branched-chain amino acid ABC transporter permease [K01997]
* MLA2C4_09830: branched-chain amino acid ABC transporter permease [K01998]
* MLA2C4_09815: ABC transporter ATP-binding protein [K01995]
* MLA2C4_09820: ABC transporter ATP-binding protein [K01996]
* MLA2C4_01025: MetQ/NlpA family ABC transporter substrate-binding protein [K02073]
* MLA2C4_01875: MetQ/NlpA family ABC transporter substrate-binding protein [K02073]
* MLA2C4_25930: MetQ/NlpA family ABC transporter substrate-binding protein [K02073]
* MLA2C4_25935: MetQ/NlpA family ABC transporter substrate-binding protein [K02073]
* MLA2C4_01015: ABC transporter permease [K02072]
* MLA2C4_01870: ABC transporter permease [K02072]
* MLA2C4_25940: ABC transporter permease [K02072]
* MLA2C4_01020: ATP-binding cassette domain-containing protein [K02071]
* MLA2C4_01865: methionine ABC transporter ATP-binding protein [K02071]
* MLA2C4_25945: methionine ABC transporter ATP-binding protein [K02071]
* MLA2C4_01100: peptide ABC transporter substrate-binding protein [K15580]
* MLA2C4_01125: peptide ABC transporter substrate-binding protein [K15580]
* MLA2C4_06215: peptide ABC transporter substrate-binding protein [K15580]
* MLA2C4_09345: peptide ABC transporter substrate-binding protein [K15580]
* MLA2C4_09545: peptide ABC transporter substrate-binding protein [K15580]
* MLA2C4_10330: peptide ABC transporter substrate-binding protein [K15580]
* MLA2C4_15070: peptide ABC transporter substrate-binding protein [K15580]
* MLA2C4_18600: peptide ABC transporter substrate-binding protein [K15580]
* MLA2C4_18605: peptide ABC transporter substrate-binding protein [K15580]
* MLA2C4_06220: ABC transporter permease [K15581]
* MLA2C4_06225: ABC transporter permease [K15582]
* MLA2C4_06230: ABC transporter ATP-binding protein [K15583]
* MLA2C4_06235: ABC transporter ATP-binding protein [K10823]
* MLA2C4_23545: iron-siderophore ABC transporter substrate-binding protein [K23227]
* MLA2C4_23550: Fe(3+)-hydroxamate ABC transporter permease FhuB [K23228]
* MLA2C4_10305: adhesin [K09815]
* MLA2C4_22375: metal ABC transporter permease [K09816]
* MLA2C4_22380: metal ABC transporter ATP-binding protein [K09817; EC 7.2.2.20]
* MLA2C4_18870: biotin transporter BioY [K03523]
* MLA2C4_25590: biotin transporter BioY [K03523]
* MLA2C4_00830: energy-coupling factor transporter transmembrane protein EcfT [K16785]
* MLA2C4_14105: energy-coupling factor transporter transmembrane protein EcfT [K16785]
* MLA2C4_17335: energy-coupling factor transporter transmembrane protein EcfT [K16785]
* MLA2C4_00820: energy-coupling factor ABC transporter ATP-binding protein [K16786; EC 7.-.-.-]
* MLA2C4_00825: energy-coupling factor transporter ATPase [K16787; EC 7.-.-.-]
* MLA2C4_15655: autoinducer 2 ABC transporter substrate-binding protein LsrB [K10555]
* MLA2C4_15665: sugar ABC transporter permease [K10556]
* MLA2C4_15660: autoinducer 2 import system permease LsrD [K10557]
* MLA2C4_15670: sugar ABC transporter ATP-binding protein [K10558]
* MLA2C4_17015: ABC transporter permease [K09813]
* MLA2C4_17010: ABC transporter ATP-binding protein [K09814; EC 7.6.2.-]
* MLA2C4_25140: ABC transporter permease [K11632]
* MLA2C4_25145: ABC transporter ATP-binding protein [K11631]
* MLA2C4_09965: ABC transporter permease [K20460]
* MLA2C4_09960: multidrug ABC transporter permease [K20461]
* MLA2C4_09970: ABC transporter ATP-binding protein [K20459]
* MLA2C4_26815: ABC transporter permease [K09811]
* ftsE (MLA2C4_26820): cell division ATP-binding protein FtsE [K09812]
* MLA2C4_21350: ABC transporter permease [K16919]
* MLA2C4_21340: ABC transporter ATP-binding protein [K16921]
* MLA2C4_04645: multidrug ABC transporter permease/ATP-binding protein [K18889]
* MLA2C4_19145: ATP-binding cassette domain-containing protein [K18889]
* MLA2C4_04650: ABC transporter ATP-binding protein [K18890]
* MLA2C4_19140: ABC transporter ATP-binding protein [K18890]
* MLA2C4_09930: ABC transporter ATP-binding protein [K18104; EC 7.6.2.2]
* MLA2C4_12520: ABC transporter ATP-binding protein [K18887]
* MLA2C4_12525: ABC transporter ATP-binding protein [K18888]
* cydC (MLA2C4_09880): thiol reductant ABC exporter subunit CydC [K16012]
* cydD (MLA2C4_09875): thiol reductant ABC exporter subunit CydD [K16013]
* MLA2C4_13835: ABC transporter ATP-binding protein [K18231]
* abc-f (MLA2C4_26790): ABC-F type ribosomal protection protein [K18231]
* lsa (MLA2C4_18260): Lsa family ABC-F type ribosomal protection protein [K19350]
